Pyridoxal 5'-phosphate salvage in Palleronia pelagia

Class: Cofactor metabolism. Proteins placed by automatic annotation (unreviewed entries).

Sub-pathway: pyridoxal 5'-phosphate from pyridoxine 5'-phosphate
Step 1 of 1: pyridoxal 5'-phosphate synthase (EC 1.4.3.5). Genes: pdxH (SAMN04488011_10576, A0A1H8I1U2)
  pyridoxine 5'-phosphate + O2 = pyridoxal 5'-phosphate + H2O2 [RHEA:15149]
  pyridoxamine 5'-phosphate + O2 + H2O = pyridoxal 5'-phosphate + H2O2 + NH4(+) [RHEA:15817]
